Ubiquinone biosynthesis in Mesembrinibis cayennensis

Class: Cofactor biosynthesis. Proteins placed by automatic annotation (unreviewed entries).

Member: 4-hydroxybenzoate polyprenyltransferase (EC 2.5.1.39). Genes: Ubiad1 (MESCAY_R01569, A0A7L0PIH1)
  all-trans-decaprenyl diphosphate + 4-hydroxybenzoate = 4-hydroxy-3-(all-trans-decaprenyl)benzoate + diphosphate [RHEA:44564]
  menadiol + (2E,6E,10E)-geranylgeranyl diphosphate = menaquinol-4 + diphosphate [RHEA:74083]
Other members. Genes: Coq9 (MESCAY_R13687, A0A7L0PMD5), Coq8a (MESCAY_R09685, A0A7L0PYM9)
